A KEGG organism pathway
Organism: Luteolibacter ambystomatis (Prokaryotes > Bacteria > Verrucomicrobiota > Luteolibacter)
Genes are placed on KEGG's reference pathway by orthology. The organism may not use every step.

[Reactions]
3-[(3aS,4S,5R,7aS)-5-Hydroxy-7a-methyl-1-oxooctahydro-1H-inden-4-yl]-3-oxopropanoyl-CoA => Acetyl-CoA + (3aS,4S,5R,7aS)-5-Hydroxy-7a-methyl-1-oxooctahydro-1H-indene-4-carboxyl-CoA. 3-[(3aS,4S,5R,7aS)-5-Hydroxy-7a-methyl-1-oxooctahydro-1H-inden-4-yl]-3-oxopropanoyl-CoA + CoA <=> (3aS,4S,5R,7aS)-5-Hydroxy-7a-methyl-1-oxooctahydro-1H-indene-4-carboxyl-CoA + Acetyl-CoA (R13479, EC 2.3.1.16). Catalysed by acetyl-CoA acyltransferase: KBB96_12875.
9-Carboxy-6-methyl-3,7-dioxononanoyl-CoA => Acetyl-CoA + 7-Carboxy-4-methyl-5-oxoheptanoyl-CoA. 9-Carboxy-6-methyl-3,7-dioxononanoyl-CoA + CoA <=> 7-Carboxy-4-methyl-5-oxoheptanoyl-CoA + Acetyl-CoA (R13483, EC 2.3.1.16). Catalysed by acetyl-CoA acyltransferase: KBB96_12875.
3,24-Dioxocholest-4-en-26-oyl-CoA => Propanoyl-CoA + 3-Oxochol-4-en-24-oyl-CoA. 3,24-Dioxocholest-4-en-26-oyl-CoA + CoA <=> 3-Oxochol-4-en-24-oyl-CoA + Propanoyl-CoA (R13467, EC 2.3.1.16). Catalysed by acetyl-CoA acyltransferase: KBB96_12875.
3,22-Dioxochol-4-en-24-oyl-CoA => Acetyl-CoA + 3-Oxopregnene-20-carboxyl-CoA. 3,22-Dioxochol-4-en-24-oyl-CoA + CoA <=> 3-Oxopregnene-20-carboxyl-CoA + Acetyl-CoA (R13471, EC 2.3.1.16). Catalysed by acetyl-CoA acyltransferase: KBB96_12875.

Name of this pathway: Steroid degradation - Luteolibacter ambystomatis
KEGG pathway lamb00984
Class: Metabolism > Xenobiotics biodegradation and metabolism
